A KEGG organism pathway
Organism: Bacillus glycinifermentans (Prokaryotes > Bacteria > Bacilli > Bacillus)
Genes are placed on KEGG's reference pathway by orthology. The organism may not use every step.

Reactions
- D-Fructose 6-phosphate <=> D-Mannose 6-phosphate. D-Mannose 6-phosphate <=> D-Fructose 6-phosphate (R00772, EC 5.3.1.8). Catalysed by mannose-6-phosphate isomerase: BGLY_2334, BGLY_4219.
- D-Fructose => D-Fructose 6-phosphate. ATP + D-Fructose <=> ADP + D-Fructose 6-phosphate (R00760, EC 2.7.1.4). Catalysed by fructokinase: BGLY_3918, BGLY_4569.
- D-Fructose 6-phosphate => D-Fructose 1,6-bisphosphate. ATP + D-Fructose 6-phosphate <=> ADP + D-Fructose 1,6-bisphosphate (R00756, EC 2.7.1.11). Catalysed by 6-phosphofructokinase 1: pfkA (BGLY_3454).
- D-Fructose 1,6-bisphosphate => D-Fructose 6-phosphate. D-Fructose 1,6-bisphosphate + H2O <=> D-Fructose 6-phosphate + Orthophosphate (R00762, EC 3.1.3.11). Catalysed by fructose-1,6-bisphosphatase II: glpX (BGLY_4361).
- D-Fructose 1,6-bisphosphate <=> D-Glyceraldehyde 3-phosphate. D-Fructose 1,6-bisphosphate <=> Glycerone phosphate + D-Glyceraldehyde 3-phosphate (R01068, EC 4.1.2.13). Catalysed by fructose-bisphosphate aldolase, class II: fbaA (BGLY_4364).
- D-Glyceraldehyde 3-phosphate <=> Glycerone phosphate (R01015, EC 5.3.1.1). Catalysed by triosephosphate isomerase (TIM): tpiA (BGLY_4048).
- D-Fructose 1-phosphate <=> Glycerone phosphate + D-Glyceraldehyde (R02568, EC 4.1.2.13). Catalysed by fructose-bisphosphate aldolase, class II: fbaA.
- D-Fructose 1-phosphate => D-Fructose 1,6-bisphosphate. ATP + D-Fructose 1-phosphate <=> ADP + D-Fructose 1,6-bisphosphate (R13203, EC 2.7.1.56). Catalysed by 1-phosphofructokinase: fruK (BGLY_1647), BGLY_4576.
- D-Fructose => D-Fructose 1-phosphate. Protein N(pi)-phospho-L-histidine + D-Fructose <=> Protein histidine + D-Fructose 1-phosphate (R03232, EC 2.7.1.202). Catalysed by fructose PTS system EIIA component: BGLY_3941; fructose PTS system EIIBC or EIIC component: BGLY_3940, fruA (BGLY_1648); fructose PTS system EIID component: levG (BGLY_3139); fructose PTS system EIIA component: BGLY_3142; fructose PTS system EIIB component: levE (BGLY_3141); fructose PTS system EIIC component: levF (BGLY_3140).
- D-Mannose => D-Mannose 6-phosphate. Protein N(pi)-phospho-L-histidine + D-Mannose <=> Protein histidine + D-Mannose 6-phosphate (R02630, EC 2.7.1.191). Catalysed by mannose PTS system EIIBCA component: manP (BGLY_2333).
- 1,4-beta-D-Mannan => D-Mannose. 1,4-beta-D-Mannan + (n-1) H2O <=> n D-Mannose (R01332, EC 3.2.1.78). Catalysed by mannan endo-1,4-beta-mannosidase: BGLY_0590; mannan endo-1,4-beta-mannosidase: BGLY_1877.
- Fructan => D-Fructose. Fructan(n+1) + H2O <=> D-Fructose + Fructan(n) (R00879, EC 3.2.1.80). Catalysed by fructan beta-fructosidase: BGLY_3138.
- L-Rhamnose <=> L-Rhamnulose (R02437, EC 5.3.1.14). Catalysed by L-rhamnose isomerase / sugar isomerase: BGLY_3949.
- L-Rhamnulose => L-Rhamnulose 1-phosphate. ATP + L-Rhamnulose <=> ADP + L-Rhamnulose 1-phosphate (R03014, EC 2.7.1.5). Catalysed by rhamnulokinase: yulC (BGLY_3948).
- alpha-D-Glucose <=> D-Fructose (R00878, EC 5.3.1.5). Catalysed by xylose isomerase: xylA (BGLY_4445).
- D-Sorbitol => Sorbitol 6-phosphate. Protein N(pi)-phospho-L-histidine + D-Sorbitol <=> Protein histidine + Sorbitol 6-phosphate (R05820, EC 2.7.1.198). Catalysed by glucitol/sorbitol PTS system EIIA component: BGLY_4270; glucitol/sorbitol PTS system EIIB component: BGLY_4271; glucitol/sorbitol PTS system EIIC component: BGLY_4272.
- Sorbitol 6-phosphate <=> D-Fructose 6-phosphate. Sorbitol 6-phosphate + NAD+ <=> D-Fructose 6-phosphate + NADH + H+ (R07133, EC 1.1.1.140). Catalysed by sorbitol-6-phosphate 2-dehydrogenase: BGLY_4269.
- L-Fuculose 1-phosphate => (S)-Lactaldehyde + Glycerone phosphate. L-Fuculose 1-phosphate <=> Glycerone phosphate + (S)-Lactaldehyde (R02262, EC 4.1.2.17). Catalysed by L-fuculose-phosphate aldolase: BGLY_4575.
- D-Allose 6-phosphate <=> D-Allulose 6-phosphate (R09030, EC 5.3.1.6). Catalysed by ribose 5-phosphate isomerase B: ywlF (BGLY_4342).
- D-Mannitol 1-phosphate <=> D-Fructose 6-phosphate. D-Mannitol 1-phosphate + NAD+ <=> D-Fructose 6-phosphate + NADH + H+ (R00758, EC 1.1.1.17). Catalysed by mannitol-1-phosphate 5-dehydrogenase: BGLY_0519.
- Mannitol => D-Mannitol 1-phosphate. Protein N(pi)-phospho-L-histidine + Mannitol <=> Protein histidine + D-Mannitol 1-phosphate (R02704, EC 2.7.1.197). Catalysed by mannitol PTS system EIIA component: BGLY_0518; mannitol PTS system EIICBA or EIICB component: BGLY_0517.

Compounds on the reference map, across all species
D-Fructose 6-phosphate; D-Fructose; GDP-mannose; Glycerone phosphate; D-Glyceraldehyde 3-phosphate; D-Mannose; (S)-Lactate; L-Sorbose; alpha-D-Glucose; D-Mannose 6-phosphate; GDP-L-fucose; D-Fructose 1,6-bisphosphate; Mannitol; (S)-Lactaldehyde; Mannan; L-Rhamnose; D-Glyceraldehyde; D-Mannose 1-phosphate; D-Mannitol 1-phosphate; beta-D-Fructose 2,6-bisphosphate; D-Sorbitol; L-Rhamnulose; GDP-D-mannuronate; L-Fucose; D-Fructose 1-phosphate; Sorbitol 6-phosphate; L-Fuculose 1-phosphate; L-Rhamnulose 1-phosphate; GDP-4-dehydro-6-deoxy-D-mannose; Fructan; D-Allose; L-Fuconate; L-Fuculose; (Alginate)n; L-Rhamnonate; L-Rhamnofuranose; 1,4-beta-D-Mannan; Sorbose 1-phosphate; D-Allose 6-phosphate; GDP-6-deoxy-D-talose; L-Fucose 1-phosphate; L-Rhamnono-1,4-lactone; GDP-6-deoxy-D-mannose; beta-D-Fructose 2-phosphate; 2-Dehydro-3-deoxy-L-fuconate; 2-Dehydro-3-deoxy-L-rhamnonate; (beta-D-Mannuronate)n; Oligouronide with 4-deoxy-alpha-L-erythro-hex-4-enopyranuronosyl group; ADP-mannose; 2-(alpha-D-Mannosyl)-3-phosphoglycerate; 2-O-(alpha-D-Mannosyl)-D-glycerate; L-Fucono-1,5-lactone; D-Allulose 6-phosphate; 2,4-Diketo-3-deoxy-L-fuconate; beta-L-Fucopyranose

Name of this pathway: Fructose and mannose metabolism - Bacillus glycinifermentans
KEGG pathway bgy00051
Class: Metabolism > Carbohydrate metabolism

Related pathways
- Glycolysis / Gluconeogenesis; Galactose metabolism; Ascorbate and aldarate metabolism; Amino sugar and nucleotide sugar metabolism; Pyruvate metabolism
